CTP biosynthesis via salvage pathway in Gigaspora rosea

Class: Pyrimidine metabolism. Proteins placed by automatic annotation (unreviewed entries).

Sub-pathway: CTP from cytidine
Step 1 of 3: uridine/cytidine kinase (EC 2.7.1.48). Genes: C2G38_2188031 (A0A397V5G3)
  uridine + ATP = UMP + ADP + H(+) [RHEA:16825]
  cytidine + ATP = CMP + ADP + H(+) [RHEA:24674]
